Target: Usp35
Organism: Mus musculus (translated from human by orthology)
Evidence: text mining, prediction, high-throughput screens or automatic expansion of pathway diagrams; not curated as such by hand
Identifier: M0QWN7

Text-mined or predicted regulation:
Transcription factors without a cited paper, each regulates transcription of Usp35: Cebpa, Egr1, Ets1, Hnf4a, Mitf, Sox2 [PAZAR, DoRothEA confidence D]